EMBL GEMs Salipiger mucosus DSM 16094: Carbohydrates and related molecules
Organism: Salipiger mucosus DSM 16094
10 reactions and 7 genes.
The model file names no subsystems; reactions are grouped by the subsystem or pathway that their identifiers have in BiGG, VMH, KEGG or MetaCyc, so a group may be only a fragment of its pathway.

reaction | equation | compartment | EC | gene rule | PMID
Aldehyde dehydrogenase  propanal  NAD | H2O + NAD+ + Propanal -> 2 H+ + NADH + Propionate (n-C3:0) | cytosol | - | WP_037372669.1 | -
Aldehyde dehydrogenase  aminoacetaldehyde  NAD | H2O + NAD+ + Aminoacetaldehyde -> Glycine + H+ + NADH | cytosol | - | WP_037372669.1 | -
Arabinose reductase | L-Arabinose + H+ + NADPH <-> NADP+ + L Arabinitol | cytosol | 1.1.1.2, 1.1.1.21 | WP_020039397.1 | -
FORAMD | H2O + Formamide -> Formate + Ammonium | cytosol | 3.5.1.49 | WP_020043271.1 | -
Galactarate dehydratase | D Galactarate -> H2O + 5 Dehydro 4 deoxy D glucarate | cytosol | 4.2.1.42 | WP_020040410.1 | -
5 dehydro 4 deoxyglucarate aldolase | 5 Dehydro 4 deoxy D glucarate -> Pyruvate + 2 Hydroxy 3 oxopropanoate | cytosol | 4.1.2.20 | - | -
2 hydroxy 3 oxopropionate reductase  NAD | (R)-Glycerate + NAD+ <-> H+ + NADH + 2 Hydroxy 3 oxopropanoate | cytosol | 1.1.1, 1.1.1.60 | WP_020039987.1 | -
Alpha N arabinofuranosidase | 3 H2O + Alpha L Arabinan -> 3 L-Arabinose | extracellular space | - | WP_020042341.1 | -
Methyl cis aconitase | 2-Methylcitrate <-> Methylisocitrate | cytosol | - | - | -
Maltodextrin glucosidase  dextrin | 2 H2O + Dextrin -> 2 D-Glucose | cytosol | - | WP_020039946.1 | -